Organism: Arabidopsis thaliana
Source: MapMan bin assignment (PLAZA 5.0)

Subgroup 1 (7):
- CR88 (Chaperone protein htpG family protein)
- HSP81-2 (heat shock protein 81-2)
- HSP81-3 (heat shock protein 81-3)
- Hsp81.4 (HEAT SHOCK PROTEIN 81.4)
- Hsp89.1 (HEAT SHOCK PROTEIN 89.1)
- HSP90.1 (heat shock-like protein)
- SHD (Chaperone protein htpG family protein)

Subgroup 2 (2):
- AT3G03773 (HSP20-like chaperones superfamily protein)
- AT4G02450 (HSP20-like chaperones superfamily protein)

Subgroup 3 (2):
SGT1A, SGT1B

MapMan bin: Protein homeostasis > protein quality control > Hsp90 chaperone system
Identifier: 19.1.6
Parent bin: Protein homeostasis > protein quality control
Child terms with annotated genes: Protein homeostasis > protein quality control > Hsp90 chaperone system > chaperone (Hsp90) (7); Protein homeostasis > protein quality control > Hsp90 chaperone system > Hsp90-co-chaperone (P23) (2); Protein homeostasis > protein quality control > Hsp90 chaperone system > Hsp90-co-chaperone (SGT1) (2)
